One subsystem of AGORA2 Lactobacillus paracasei subsp paracasei Lpp46, a genome-scale metabolic model of Lactobacillus paracasei subsp paracasei Lpp46, version 2.01: 4 reactions and 2 genes.
Reactions are grouped by the subsystem they have in other AGORA2 strains.

- Chloramphenicol + H+ + NADPH <=> H2O + NADP+ + Nitrosochloramphenicol in the cytoplasm. Chloramphenicol Microbiota nitroreduction, encoded by 1256222.3.783.peg.
- Clonazepam + 3 H+ + 3 NADPH <=> 7-Aminoclonazepam + 2 H2O + 3 NADP+ in the cytoplasm. Clonazepam Microbiota nitroreduction, encoded by 1256222.3.783.peg.
- Gemcitabine + H2O + H+ => 2,2-Difluorodeoxyuridine + Ammonium in the cytoplasm. Cytidine Deaminase (Gemcitabine), encoded by 1256222.3.1139.peg.
- 3 H+ + 3 NADPH + Nitrazepam, Benzalin, Neozepam <=> 7-Amino Nitrozepam + 2 H2O + 3 NADP+ in the cytoplasm. Nitrazepam Microbiota nitroreduction, encoded by 1256222.3.783.peg.

Genes: 1256222.3.783.peg, 1256222.3.1139.peg

Subsystem: Drug metabolism